Pathway: Aflatoxin biosynthesis - Mollisia scopiformis
KEGG pathway psco00254
Organism: Mollisia scopiformis (Eukaryotes > Fungi > Ascomycetes > Leotiomycetes)
Genes are placed on KEGG's reference pathway by orthology. The organism may not use every step.
Class: Metabolism > Biosynthesis of other secondary metabolites

Reactions:
Norsolorinic acid => (1'S)-Averantin. (1'S)-Averantin + NADP+ <=> Norsolorinic acid + NADPH + H+ (R10309, EC 1.1.1.349). Catalysed by norsolorinic acid ketoreductase: LY89DRAFT_589972, LY89DRAFT_642918, LY89DRAFT_683203.
1'-Hydroxyversicolorone => Versiconal hemiacetal acetate. 1'-Hydroxyversicolorone + NADPH + H+ + Oxygen <=> Versiconal hemiacetal acetate + NADP+ + H2O (R10477). Catalysed by hydroxyversicolorone monooxygenase: LY89DRAFT_635545.
Versiconal hemiacetal acetate => Versiconal. Versiconal hemiacetal acetate + H2O <=> Versiconal + Acetate (R10401, EC 3.1.1.94). Catalysed by versiconal hemiacetal acetate esterase: LY89DRAFT_594986.
6-Demethylsterigmatocystin => Sterigmatocystin. S-Adenosyl-L-methionine + 6-Demethylsterigmatocystin <=> S-Adenosyl-L-homocysteine + Sterigmatocystin (R03112, EC 2.1.1.109). Catalysed by demethylsterigmatocystin 6-O-methyltransferase: LY89DRAFT_659800.
Dihydrodemethylsterigmatocystin => Dihydrosterigmatocystin. S-Adenosyl-L-methionine + Dihydrodemethylsterigmatocystin <=> S-Adenosyl-L-homocysteine + Dihydrosterigmatocystin (R10403, EC 2.1.1.109). Catalysed by demethylsterigmatocystin 6-O-methyltransferase: LY89DRAFT_659800.
Acetyl-CoA => Malonyl-CoA. ATP + Acetyl-CoA + HCO3- <=> ADP + Orthophosphate + Malonyl-CoA (R00742, EC 6.4.1.2). Catalysed by acetyl-CoA carboxylase / biotin carboxylase 1: LY89DRAFT_485689.
Versicolorone => Versiconol acetate. Versicolorone + NADPH + H+ + Oxygen <=> Versiconol acetate + NADP+ + H2O (R10478). Catalysed by hydroxyversicolorone monooxygenase: LY89DRAFT_635545.
Versiconol acetate => Versiconol. Versiconol acetate + H2O <=> Versiconol + Acetate (R10398, EC 3.1.1.94). Catalysed by versiconal hemiacetal acetate esterase: LY89DRAFT_594986.
